Pathway: Aminoacyl-tRNA biosynthesis - Desulfurella acetivorans
KEGG pathway dav00970
Organism: Desulfurella acetivorans (Prokaryotes > Bacteria > Campylobacterota > Desulfurella)
Derived from the reference map by orthology, which does not show that the pathway is active here.
Class: Genetic Information Processing > Translation

Reactions
* L-Tyrosine => L-Tyrosyl-tRNA(Tyr). ATP + L-Tyrosine + tRNA(Tyr) <=> AMP + Diphosphate + L-Tyrosyl-tRNA(Tyr) (R02918, EC 6.1.1.1). Catalysed by tyrosyl-tRNA synthetase: DESACE_00555.
* L-Alanine => L-Alanyl-tRNA. ATP + L-Alanine + tRNA(Ala) <=> AMP + Diphosphate + L-Alanyl-tRNA (R03038, EC 6.1.1.7). Catalysed by alanyl-tRNA synthetase: DESACE_05425.
* L-Arginine => L-Arginyl-tRNA(Arg). ATP + L-Arginine + tRNA(Arg) <=> AMP + Diphosphate + L-Arginyl-tRNA(Arg) (R03646, EC 6.1.1.19). Catalysed by arginyl-tRNA synthetase: argS (DESACE_03265).
* L-Asparaginyl-tRNA(Asn) => L-Aspartyl-tRNA(Asn). L-Asparaginyl-tRNA(Asn) + L-Glutamate + Orthophosphate + ADP <=> L-Aspartyl-tRNA(Asn) + L-Glutamine + ATP + H2O (R04212, EC 6.3.5.6). Catalysed by aspartyl-tRNA(Asn)/glutamyl-tRNA(Gln) amidotransferase subunit A: gatA (DESACE_09535); aspartyl-tRNA(Asn)/glutamyl-tRNA(Gln) amidotransferase subunit B: DESACE_08270; aspartyl-tRNA(Asn)/glutamyl-tRNA(Gln) amidotransferase subunit C: gatC (DESACE_09540).
* L-Cysteine => L-Cysteinyl-tRNA(Cys). ATP + L-Cysteine + tRNA(Cys) <=> AMP + Diphosphate + L-Cysteinyl-tRNA(Cys) (R03650, EC 6.1.1.16). Catalysed by cysteinyl-tRNA synthetase: DESACE_04600.
* L-Glutamine => Glutaminyl-tRNA. ATP + L-Glutamine + tRNA(Gln) <=> AMP + Diphosphate + Glutaminyl-tRNA (R03652, EC 6.1.1.18). Catalysed by glutaminyl-tRNA synthetase: DESACE_08205.
* Glutaminyl-tRNA => L-Glutamyl-tRNA(Gln). Glutaminyl-tRNA + L-Glutamate + Orthophosphate + ADP <=> L-Glutamyl-tRNA(Gln) + L-Glutamine + ATP + H2O (R03905, EC 6.3.5.7). Catalysed by aspartyl-tRNA(Asn)/glutamyl-tRNA(Gln) amidotransferase subunit A: gatA; aspartyl-tRNA(Asn)/glutamyl-tRNA(Gln) amidotransferase subunit B: DESACE_08270; aspartyl-tRNA(Asn)/glutamyl-tRNA(Gln) amidotransferase subunit C: gatC.
* Glycine => Glycyl-tRNA(Gly). ATP + Glycine + tRNA(Gly) <=> AMP + Diphosphate + Glycyl-tRNA(Gly) (R03654, EC 6.1.1.14). Catalysed by glycyl-tRNA synthetase alpha chain: DESACE_00715; glycyl-tRNA synthetase beta chain: DESACE_00720.
* L-Histidine => L-Histidyl-tRNA(His). ATP + L-Histidine + tRNA(His) <=> AMP + Diphosphate + L-Histidyl-tRNA(His) (R03655, EC 6.1.1.21). Catalysed by histidyl-tRNA synthetase: DESACE_07070.
* L-Isoleucine => L-Isoleucyl-tRNA(Ile). ATP + L-Isoleucine + tRNA(Ile) <=> AMP + Diphosphate + L-Isoleucyl-tRNA(Ile) (R03656, EC 6.1.1.5). Catalysed by isoleucyl-tRNA synthetase: ileS (DESACE_02320).
* L-Leucine => L-Leucyl-tRNA. ATP + L-Leucine + tRNA(Leu) <=> AMP + Diphosphate + L-Leucyl-tRNA (R03657, EC 6.1.1.4). Catalysed by leucyl-tRNA synthetase: DESACE_08825.
* L-Methionine => L-Methionyl-tRNA. ATP + L-Methionine + tRNA(Met) <=> AMP + Diphosphate + L-Methionyl-tRNA (R03659, EC 6.1.1.10). Catalysed by methionyl-tRNA synthetase: DESACE_04045.
* L-Methionyl-tRNA + 10-Formyltetrahydrofolate <=> Tetrahydrofolate + N-Formylmethionyl-tRNA (R03940, EC 2.1.2.9). Catalysed by methionyl-tRNA formyltransferase: DESACE_07050, DESACE_08445.
* L-Phenylalanine => L-Phenylalanyl-tRNA(Phe). ATP + L-Phenylalanine + tRNA(Phe) <=> AMP + Diphosphate + L-Phenylalanyl-tRNA(Phe) (R03660, EC 6.1.1.20). Catalysed by phenylalanyl-tRNA synthetase alpha chain: pheS (DESACE_02310); phenylalanyl-tRNA synthetase beta chain: DESACE_02315.
* L-Proline => L-Prolyl-tRNA(Pro). ATP + L-Proline + tRNA(Pro) <=> AMP + Diphosphate + L-Prolyl-tRNA(Pro) (R03661, EC 6.1.1.15). Catalysed by prolyl-tRNA synthetase: DESACE_03460.
* L-Serine => L-Seryl-tRNA(Ser). ATP + L-Serine + tRNA(Ser) <=> AMP + Diphosphate + L-Seryl-tRNA(Ser) (R03662, EC 6.1.1.11). Catalysed by seryl-tRNA synthetase: DESACE_02085.
* L-Tryptophan => L-Tryptophanyl-tRNA(Trp). ATP + L-Tryptophan + tRNA(Trp) <=> AMP + Diphosphate + L-Tryptophanyl-tRNA(Trp) (R03664, EC 6.1.1.2). Catalysed by tryptophanyl-tRNA synthetase: DESACE_02595.
* L-Valine => L-Valyl-tRNA(Val). ATP + L-Valine + tRNA(Val) <=> AMP + Diphosphate + L-Valyl-tRNA(Val) (R03665, EC 6.1.1.9). Catalysed by valyl-tRNA synthetase: valS (DESACE_01185).
* L-Aspartate => L-Aspartyl-tRNA(Asp). tRNA(Asp) + L-Aspartate + ATP <=> L-Aspartyl-tRNA(Asp) + Diphosphate + AMP (R05577, EC 6.1.1.12). Catalysed by aspartyl-tRNA synthetase: aspS (DESACE_07075).
* L-Glutamate => L-Glutamyl-tRNA(Glu). tRNA(Glu) + L-Glutamate + ATP <=> L-Glutamyl-tRNA(Glu) + Diphosphate + AMP (R05578, EC 6.1.1.17). Catalysed by glutamyl-tRNA synthetase: gltX (DESACE_04185).
* L-Serine => L-Seryl-tRNA(Sec). ATP + L-Serine + tRNA(Sec) <=> AMP + Diphosphate + L-Seryl-tRNA(Sec) (R08218, EC 6.1.1.11). Catalysed by seryl-tRNA synthetase: DESACE_02085.

Other genes on the map
* DESACE_06480: tRNA-Ala [K14218]
* DESACE_08150: tRNA-Ala [K14218]
* DESACE_07115: tRNA-Ala [K14218]
* DESACE_07525: tRNA-Ala [K14218]
* DESACE_03285: tRNA-Arg [K14219]
* DESACE_03830: tRNA-Arg [K14219]
* DESACE_03900: tRNA-Arg [K14219]
* DESACE_04405: tRNA-Arg [K14219]
* DESACE_07510: tRNA-Asn [K14220]
* DESACE_09415: tRNA-Asp [K14221]
* DESACE_01710: tRNA-Cys [K14222]
* DESACE_03480: tRNA-Gln [K14223]
* DESACE_00175: tRNA-Gln [K14223]
* DESACE_03485: tRNA-Glu [K14224]
* DESACE_09430: tRNA-Glu [K14224]
* DESACE_05175: tRNA-Gly [K14225]
* DESACE_01750: tRNA-Gly [K14225]
* DESACE_01715: tRNA-Gly [K14225]
* DESACE_06140: tRNA-His [K14226]
* DESACE_06415: tRNA-His [K14226]
* DESACE_06485: tRNA-Ile [K14227]
* DESACE_08155: tRNA-Ile [K14227]
* DESACE_09610: tRNA-Leu [K14228]
* DESACE_01505: tRNA-Leu [K14228]
* DESACE_01705: tRNA-Leu [K14228]
* DESACE_06960: tRNA-Leu [K14228]
* DESACE_07595: tRNA-Leu [K14228]
* DESACE_06420: tRNA-Lys [K14229]
* DESACE_09435: tRNA-Lys [K14229]
* DESACE_05160: tRNA-Met [K14230]
* DESACE_07400: tRNA-Met [K14230]
* DESACE_08135: tRNA-Met [K14230]
* DESACE_07505: tRNA-Phe [K14231]
* DESACE_06695: tRNA-Pro [K14232]
* DESACE_04740: tRNA-Pro [K14232]
* DESACE_03280: tRNA-Pro [K14232]
* DESACE_03045: tRNA-Ser [K14233]
* DESACE_05820: tRNA-Ser [K14233]
* DESACE_05825: tRNA-Ser [K14233]
* DESACE_07750: tRNA-Ser [K14233]
* DESACE_01755: tRNA-Thr [K14234]
* DESACE_01740: tRNA-Thr [K14234]
* DESACE_08990: tRNA-Thr [K14234]
* DESACE_01770: tRNA-Trp [K14235]
* DESACE_01745: tRNA-Tyr [K14236]
* DESACE_02285: tRNA-Val [K14237]
* DESACE_07080: tRNA-Val [K14237]
* DESACE_09420: tRNA-Val [K14237]
